Guanine degradation in Paraburkholderia piptadeniae

Class: Purine metabolism. Proteins placed by automatic annotation (unreviewed entries).

Sub-pathway: xanthine from guanine
Step 1 of 1: guanine deaminase (EC 3.5.4.3). Genes: guaD (BN2476_640091, A0A1N7SMI7)
  guanine + H2O + H(+) = xanthine + NH4(+) [RHEA:14665]
